Alpha-ribazole biosynthesis in Desulfovibrio fairfieldensis

Class: Nucleoside biosynthesis. Proteins placed by automatic annotation (unreviewed entries).

Sub-pathway: alpha-ribazole from 5,6-dimethylbenzimidazole
Step 1 of 2: nicotinate-nucleotide--dimethylbenzimidazole phosphoribosyltransferase (EC 2.4.2.21). Genes: cobT (AXF13_02970, A0A0X8JII0)
  5,6-dimethylbenzimidazole + nicotinate beta-D-ribonucleotide = alpha-ribazole 5'-phosphate + nicotinate + H(+) [RHEA:11196]
